# Bacterial secretion system - Aliinostoc sp. HNIBRCY26
KEGG pathway alih03070
Organism: Aliinostoc sp. HNIBRCY26 (Prokaryotes > Bacteria > Cyanobacteriota > Aliinostoc)
Genes are placed on KEGG's reference pathway by orthology. The organism may not use every step.
Only part of this genome's gene assignments is listed here.
Class: Environmental Information Processing > Membrane transport

Gram-negative bacteria secrete a wide range of proteins whose functions include biogenesis of organelles, such as pilli and flagella, nutrient acquisition, virulence, and efflux of drugs and other toxins. Six distinct secretion systems have been shown to mediate protein export through the inner and outer membranes of Gram-negative bacteria. These pathways are highly conserved throughout the Gram-negative bacterial species. In Gram-positive bacteria, secreted proteins are commonly translocated across the single membrane by the Sec pathway or the two-arginine (Tat) pathway.

Genes
secE (ACQFX9_03755): preprotein translocase subunit SecE [K03073]
secF (ACQFX9_24520): preprotein translocase subunit SecF [K03074]
secG (ACQFX9_07745): preprotein translocase subunit SecG [K03075]
secY (ACQFX9_07865): preprotein translocase subunit SecY [K03076]
ftsY (ACQFX9_02890): fused signal recognition particle receptor [K03110]
